Mycobactin biosynthesis in Streptomyces populi

Class: Siderophore biosynthesis. Proteins placed by automatic annotation (unreviewed entries).

Other members. Genes: CW362_30935 (A0A2I0SGZ9), CW362_27040 (A0A2I0SJ16), CW362_13365 (A0A2I0SRN9), CW362_00005 (A0A2I0SY12)
